# Glycosphingolipid biosynthesis - ganglio series - Neoarius graeffei (lesser salmon catfish)
KEGG pathway ngra00604
Organism: Neoarius graeffei (lesser salmon catfish) (Eukaryotes > Animals > Fishes > Siluriformes)
Projected from a reference pathway through KEGG orthologs, so not all of it need apply to this organism.
Class: Metabolism > Glycan biosynthesis and metabolism

[Glycosphingolipid biosynthesis, ganglio series, LacCer => GT3 (module M00069, complete in this genome)]
1. Lactosylceramide => GM3. CMP-N-acetylneuraminate + Lactosylceramide <=> CMP + GM3 (R05937, EC 2.4.3.9). Catalysed by lactosylceramide alpha-2,3-sialyltransferase (sialyltransferase 9): st3gal5 (132890612).
2. GM3 => GD3. CMP-N-acetylneuraminate + GM3 <=> CMP + GD3 (R05940, EC 2.4.3.8). Catalysed by alpha-N-acetylneuraminate alpha-2,8-sialyltransferase (sialyltransferase 8A): st8sia1 (132869652).
3. GD3 => GT3. CMP-N-acetylneuraminate + GD3 <=> CMP + GT3 (R05947, EC 2.4.3.8). Catalysed by alpha-N-acetyl-neuraminate alpha-2,8-sialyltransferase (sialyltransferase 8E): st8sia5 (132895285); alpha-N-acetylneuraminate alpha-2,8-sialyltransferase (sialyltransferase 8A): st8sia1.

[Further reactions]
  Lactosylceramide => GA2. UDP-N-acetyl-D-galactosamine + Lactosylceramide <=> UDP + GA2 (R05938, EC 2.4.1.92). Catalysed by (N-Acetylneuraminyl)-galactosylglucosylceramide N-acetylgalactosaminyltransferase: b4galnt1b (132885512), b4galnt1a (132897115), 132897212.
  GA2 => Asialo-GM1. UDP-D-galactose + GA2 <=> UDP + Asialo-GM1 (R05956, EC 2.4.1.62). Catalysed by ganglioside galactosyltransferase: b3galt4 (132892468).
  Asialo-GM1 => GM1b. CMP-N-acetylneuraminate + Asialo-GM1 <=> CMP + GM1b (R05957, EC 2.4.3.2). Catalysed by beta-galactoside alpha-2,3-sialyltransferase (sialyltransferase 4A): 132875002; beta-galactoside alpha-2,3-sialyltransferase (sialyltransferase 4B): st3gal2 (132887988).
  GM1b => GD1c. CMP-N-acetylneuraminate + GM1b <=> CMP + GD1c (R05958). Catalysed by alpha-N-acetyl-neuraminate alpha-2,8-sialyltransferase (sialyltransferase 8E): st8sia5.
  GM1b => GD1a. CMP-N-acetylneuraminate + GM1b <=> CMP + GD1a (R05959, EC 2.4.3.7). Catalysed by N-acetylgalactosaminide alpha-2,6-sialyltransferase (sialyltransferase 7C): st6galnac3 (132891410); N-acetylgalactosaminide alpha-2,6-sialyltransferase (sialyltransferase 7D): st6galnac4 (132895256); N-acetylgalactosaminide alpha-2,6-sialyltransferase (sialyltransferase 7E): st6galnac5a (132886542); N-acetylgalactosaminide alpha-2,6-sialyltransferase (sialyltransferase 7F): st6galnac6 (132895258).
  GM3 => GM2. UDP-N-acetyl-D-galactosamine + GM3 <=> UDP + GM2 (R05939, EC 2.4.1.92). Catalysed by (N-Acetylneuraminyl)-galactosylglucosylceramide N-acetylgalactosaminyltransferase: b4galnt1b, b4galnt1a, 132897212.
  GM2 => GM1. UDP-D-galactose + GM2 <=> UDP + GM1 (R05941, EC 2.4.1.62). Catalysed by ganglioside galactosyltransferase: b3galt4.
  GM1 => GD1a. CMP-N-acetylneuraminate + GM1 <=> CMP + GD1a (R05942, EC 2.4.3.2). Catalysed by beta-galactoside alpha-2,3-sialyltransferase (sialyltransferase 4A): 132875002; beta-galactoside alpha-2,3-sialyltransferase (sialyltransferase 4B): st3gal2.
  GD1a => GT1a. CMP-N-acetylneuraminate + GD1a <=> CMP + GT1a (R05943, EC 2.4.3.-). Catalysed by alpha-N-acetyl-neuraminate alpha-2,8-sialyltransferase (sialyltransferase 8E): st8sia5.
  GD1a => GT1aalpha. CMP-N-acetylneuraminate + GD1a <=> CMP + GT1aalpha (R05945). Catalysed by N-acetylgalactosaminide alpha-2,6-sialyltransferase (sialyltransferase 7F): st6galnac6.
  GM1 => GM2. GM1 + H2O <=> GM2 + D-Galactose (R06010, EC 3.2.1.23). Catalysed by beta-galactosidase: glb1 (132883534).
  GM2 => GM3. GM2 + H2O <=> GM3 + N-Acetyl-D-galactosamine (R06004, EC 3.2.1.52). Catalysed by hexosaminidase: hexa (132873710), hexb (132876027).
  GD3 => GD2. UDP-N-acetyl-D-galactosamine + GD3 <=> UDP + GD2 (R05946, EC 2.4.1.92). Catalysed by (N-Acetylneuraminyl)-galactosylglucosylceramide N-acetylgalactosaminyltransferase: b4galnt1b, b4galnt1a, 132897212.
  GD2 => GD1b. UDP-D-galactose + GD2 <=> UDP + GD1b (R05948, EC 2.4.1.62). Catalysed by ganglioside galactosyltransferase: b3galt4.
  GD1b => GT1b. CMP-N-acetylneuraminate + GD1b <=> CMP + GT1b (R05949, EC 2.4.3.2). Catalysed by beta-galactoside alpha-2,3-sialyltransferase (sialyltransferase 4A): 132875002; beta-galactoside alpha-2,3-sialyltransferase (sialyltransferase 4B): st3gal2.
  GT1b => GQ1b. CMP-N-acetylneuraminate + GT1b <=> CMP + GQ1b (R05950, EC 2.4.99.-). Catalysed by alpha-N-acetyl-neuraminate alpha-2,8-sialyltransferase (sialyltransferase 8E): st8sia5.
  GT1b => GQ1balpha. CMP-N-acetylneuraminate + GT1b <=> CMP + GQ1balpha (R05951). Catalysed by N-acetylgalactosaminide alpha-2,6-sialyltransferase (sialyltransferase 7F): st6galnac6.
  GT3 => GT2. UDP-N-acetyl-D-galactosamine + GT3 <=> UDP + GT2 (R05952, EC 2.4.1.92). Catalysed by (N-Acetylneuraminyl)-galactosylglucosylceramide N-acetylgalactosaminyltransferase: b4galnt1b, b4galnt1a, 132897212.
  GT2 => GT1c. UDP-D-galactose + GT2 <=> UDP + GT1c (R05953, EC 2.4.1.62). Catalysed by ganglioside galactosyltransferase: b3galt4.

[Other genes on the map]
  slc33a1 (132888156): MFS transporter, PAT family, solute carrier family 33 (acetyl-CoA transportor), member 1 [K03372; EC 2.3.1.-]

[Modules complete in this genome]
  Glycosphingolipid biosynthesis, ganglio series, LacCer => GT3 (M00069)
